Organism: Corallococcus carmarthensis. Proteins placed by automatic annotation (unreviewed entries).

Sub-pathway: phenylpyruvate from prephenate
Step 1 of 1: prephenate dehydratase (EC 4.2.1.51). Genes: D7X32_31270 (A0A3A8JQ22)
  prephenate + H(+) = 3-phenylpyruvate + CO2 + H2O [RHEA:21648]
Step 1 of 1: prephenate dehydratase (EC 4.2.1.51); chorismate mutase (EC 5.4.99.5). Genes: D7X32_31275 (A0A3A8K7Z0)
  prephenate + H(+) = 3-phenylpyruvate + CO2 + H2O [RHEA:21648]
  chorismate = prephenate [RHEA:13897]

Pathway: L-phenylalanine biosynthesis (amino-acid biosynthesis) in Corallococcus carmarthensis.
